One subsystem of Path2Models BMID000000141965, a genome-scale metabolic model of Acidiphilium cryptum (strain JF-5): 63 reactions and 86 genes.
The model assigns no subsystems; reactions are grouped by the KEGG pathway of their KEGG reaction, so a group may be only a fragment of its pathway. Arrows are two-way because the pipeline did not curate directions.

1. L-Glutamate:ammonia ligase (ADP-forming), EC 6.3.1.2
   H(+) + L-glutamine zwitterion + ADP + phosphate <-> NH4(+) + ATP + L-glutamate  (intracellular)
   Genes: Acry_0538 or Acry_0546 or Acry_2393 or Acry_3057 or MetaCyc_GHET_553_MONOMER or MetaCyc_GHET_2439_MONOMER or MetaCyc_GHET_3111_MONOMER

2. L-glutamate:NAD+ oxidoreductase (deaminating), EC 1.4.1.2, 1.4.1.3, 1.4.1.4
   H2O + NAD(+) + L-glutamate <-> H(+) + NADH(2-) + NH4(+) + 2-oxoglutarate  (intracellular)
   Genes: Acry_1427 or Acry_0740 or Acry_1666 or Acry_1667 or MetaCyc_GHET_1446_MONOMER

3. N2-Acetyl-L-ornithine:2-oxoglutarate aminotransferase, EC 2.6.1.11
   2-oxoglutarate + N(2)-acetyl-L-ornithine zwitterion <-> 2-acetamido-5-oxopentanoate + L-glutamate  (intracellular)
   Genes: Acry_2541 or MetaCyc_GHET_2589_MONOMER

4. N-acetyl-L-glutamate-5-semialdehyde:NADP+ 5-oxidoreductase (phosphrylating), EC 1.2.1.38
   H(+) + N-acetyl-L-gamma-glutamyl phosphate(3-) + NADPH <-> 2-acetamido-5-oxopentanoate + NADP(+) + phosphate  (intracellular)
   Genes: Acry_1789 or MetaCyc_GHET_1817_MONOMER

5. (S)-1-pyrroline-5-carboxylate:NADP+ oxidoreductase, EC 1.5.1.12
   2 H2O + (S)-1-pyrroline-5-carboxylate + NADP(+) <-> H(+) + NADPH + L-glutamate  (intracellular)
   Genes: Acry_1039 or MetaCyc_GHET_1056_MONOMER

6. (S)-1-pyrroline-5-carboxylate:NAD+ oxidoreductase, EC 1.5.1.-, 1.5.1.12
   2 H2O + (S)-1-pyrroline-5-carboxylate + NAD(+) <-> H(+) + NADH(2-) + L-glutamate  (intracellular)
   Genes: Acry_1039

7. acetyl-CoA:L-glutamate N-acetyltransferase, EC 2.1.4.1, 2.3.1.1
   H(+) + CoA + N-acetyl-L-glutamate(2-) <-> acetyl-CoA(4-) + L-glutamate  (intracellular)
   Genes: Acry_2244 or MetaCyc_GHET_2282_MONOMER

8. N2-Acetyl-L-ornithine:L-glutamate N-acetyltransferase, EC 2.3.1.35
   L-ornithinium(1+) + N-acetyl-L-glutamate(2-) <-> N(2)-acetyl-L-ornithine zwitterion + L-glutamate  (intracellular)
   Genes: Acry_2244 or Acry_1406 or Acry_3347 or MetaCyc_GHET_2282_MONOMER

9. N2-Acetyl-L-ornithine amidohydrolase, EC 3.5.1.14, 3.5.1.16
   H2O + N(2)-acetyl-L-ornithine zwitterion <-> L-ornithinium(1+) + acetate  (intracellular)
   Genes: Acry_1406 or Acry_3347 or Acry_2244 or MetaCyc_GHET_1425_MONOMER or MetaCyc_GHET_3401_MONOMER

10. L-ornithine carboxy-lyase (putrescine-forming), EC 4.1.1.17
   H(+) + L-ornithinium(1+) <-> putrescine + CO(2)  (intracellular)
   Genes: Acry_2180 or MetaCyc_GHET_2218_MONOMER

11. S-adenosyl-L-methionine carboxy-lyase [(5-deoxy-5-adenosyl)(3-aminopropyl)methylsulfonium-forming], EC 4.1.1.50
   H(+) + S-adenosyl-L-methionine <-> CO(2) + S-adenosylmethioninaminium  (intracellular)
   Genes: Acry_2192 or MetaCyc_GHET_2230_MONOMER

12. S-adenosylmethioninamine:putrescine 3-aminopropyltransferase, EC 2.5.1.16
   H(+) + spermidine(3+) + 5'-S-methyl-5'-thioadenosine <-> putrescine + S-adenosylmethioninaminium  (intracellular)
   Genes: Acry_2191 or MetaCyc_GHET_2229_MONOMER

13. S-adenosylmethioninamine:spermidine 3-aminopropyltransferase, EC 2.5.1.16, 2.5.1.22
   H(+) + 5'-S-methyl-5'-thioadenosine + spermine(4+) <-> spermidine(3+) + S-adenosylmethioninaminium  (intracellular)
   Genes: Acry_2191

14. Agmatine amidinohydrolase, EC 3.5.3.11
   H2O + agmatinium(2+) <-> urea + putrescine  (intracellular)
   Genes: Acry_2769 or MetaCyc_GHET_2819_MONOMER

15. putrescine:2-oxoglutarate aminotransferase, EC 2.6.1.29, 2.6.1.82
   putrescine + 2-oxoglutarate <-> 4-ammoniobutanal + L-glutamate  (intracellular)
   Genes: MetaCyc_GHET_2589_MONOMER

16. 4-aminobutanal:NAD+ 1-oxidoreductase, EC 1.2.1.-, 1.2.1.19, 1.2.1.3
   H2O + 4-ammoniobutanal + NAD(+) <-> 2 H(+) + NADH(2-) + 4-aminobutanoate  (intracellular)
   Genes: Acry_2390 or Acry_1254 or Acry_1743 or MetaCyc_GHET_2436_MONOMER

17. 4-Aminobutyraldehyde:NAD+ oxidoreductase, EC 1.2.1.3
   H2O + 4-ammoniobutanal + NADP(+) <-> 2 H(+) + 4-aminobutanoate + NADPH  (intracellular)
   Genes: Acry_1254 or Acry_1743

18. 4-(Glutamylamino)butanoate amidohydrolase, EC 3.5.1.94
   4-(L-gamma-glutamylamino)butanoate + H2O <-> 4-aminobutanoate + L-glutamate  (intracellular)

19. L-erythro-4-hydroxyglutamate:2-oxoglutarate aminotransferase, EC 2.6.1.1, 2.6.1.23
   2-oxoglutarate + 4-hydroxy-L-glutamate(1-) <-> L-glutamate + D-4-hydroxy-2-oxoglutarate  (intracellular)
   Genes: Acry_0740 or Acry_2552

20. D-Aspartate:2-oxoglutarate aminotransferase, EC 2.6.1.21
   4-hydroxy-L-glutamate(1-) + oxaloacetate <-> D-4-hydroxy-2-oxoglutarate + D-aspartate(1-)  (intracellular)
   Genes: Acry_2552 or Acry_0740

21. D-4-Hydroxy-2-oxoglutarate glyoxylate-lyase, EC 4.1.1.3, 4.1.2.14, 4.1.3.16
   pyruvate + glyoxylate <-> D-4-hydroxy-2-oxoglutarate  (intracellular)
   Genes: Acry_0467

22. L-Glutamate 5-semialdehyde:NAD+ oxidoreductase, EC 1.5.1.12
   H2O + L-glutamic 5-semialdehyde zwitterion + NAD(+) <-> 2 H(+) + NADH(2-) + L-glutamate  (intracellular)
   Genes: Acry_1039

23. ATP:L-glutamate 5-phosphotransferase, EC 2.7.2.11
   ATP + L-glutamate <-> L-gamma-glutamyl phosphate(2-) + ADP  (intracellular)
   Genes: Acry_0234 or MetaCyc_GHET_238_MONOMER

24. L-glutamate-5-semialdehyde:NADP+ 5-oxidoreductase (phosphorylating), EC 1.2.1.41
   H(+) + L-gamma-glutamyl phosphate(2-) + NADPH <-> L-glutamic 5-semialdehyde zwitterion + NADP(+) + phosphate  (intracellular)
   Genes: Acry_1548 or MetaCyc_GHET_1569_MONOMER

25. L-Ornithine:2-oxo-acid aminotransferase, EC 2.6.1.13
   L-ornithinium(1+) + 2-oxoglutarate <-> L-glutamic 5-semialdehyde zwitterion + L-glutamate  (intracellular)

26. R03314
   H(+) + H2O + (S)-1-pyrroline-5-carboxylate <-> L-glutamic 5-semialdehyde zwitterion  (intracellular)

27. L-Glutamine amidohydrolase, EC 1.4.1.13, 1.4.7.1, 3.5.1.2, 3.5.1.38, 4.3.3.6, 6.3.5.4, 6.3.5.5
   H2O + L-glutamine zwitterion <-> NH4(+) + L-glutamate  (intracellular)
   Genes: Acry_0538 or Acry_0546 or Acry_2393 or Acry_3057 or MetaCyc_GHET_3532_MONOMER or MetaCyc_GHET_3438_MONOMER or MetaCyc_GHET_1535_MONOMER or MetaCyc_GHET_269_MONOMER or MetaCyc_GHET_923_MONOMER or MetaCyc_GHET_924_MONOMER or MetaCyc_GHET_1689_MONOMER

28. L-Glutamate:NADP+ oxidoreductase (deaminating), EC 1.4.1.13, 1.4.1.2, 1.4.1.3, 1.4.1.4
   H2O + NADP(+) + L-glutamate <-> H(+) + NH4(+) + 2-oxoglutarate + NADPH  (intracellular)
   Genes: Acry_0740 or Acry_1427 or Acry_1666 or Acry_1667 or MetaCyc_GHET_1690_MONOMER

29. N2-succinyl-L-ornithine:2-oxoglutarate 5-aminotransferase, EC 2.6.1.81
   N(2)-succinyl-L-ornithinate(1-) + 2-oxoglutarate <-> N-succinyl-L-glutamic 5-semialdehyde(2-) + L-glutamate  (intracellular)
   Genes: MetaCyc_GHET_2589_MONOMER

30. glutamate putrescine ligase, EC 6.3.1.11
   H(+) + gamma-L-glutamylputrescinium(1+) + ADP + phosphate <-> putrescine + ATP + L-glutamate  (intracellular)
   Genes: MetaCyc_GHET_545_MONOMER

31. N-succinyl-L-glutamate amidohydrolase, EC 3.5.1.96
   succinate(2-) + L-glutamate <-> N-(3-carboxylatopropanoyl)-L-glutamate(3-) + H2O  (intracellular)
   Genes: MetaCyc_GHET_2734_MONOMER

32. N-succinyl-L-glutamate 5-semialdehyde:NAD+ oxidoreductase, EC 1.2.1.71
   2 H(+) + NADH(2-) + N-(3-carboxylatopropanoyl)-L-glutamate(3-) <-> N-succinyl-L-glutamic 5-semialdehyde(2-) + H2O + NAD(+)  (intracellular)
   Genes: MetaCyc_GHET_3596_MONOMER or MetaCyc_GHET_3280_MONOMER or MetaCyc_GHET_200_MONOMER or MetaCyc_GHET_1271_MONOMER or MetaCyc_GHET_1770_MONOMER or MetaCyc_GHET_1999_MONOMER or MetaCyc_GHET_2435_MONOMER

33. L-Proline:NAD+ 5-oxidoreductase, EC 1.5.1.2, 1.5.99.8
   H(+) + H(+) + NADH(2-) + (S)-1-pyrroline-5-carboxylate <-> L-proline + NAD(+)  (intracellular)
   Genes: Acry_2704 or Acry_1039

34. trans-4-Hydroxy-L-proline:NAD+ 5-oxidoreductase, EC 1.5.1.12, 1.5.1.2
   H(+) + H(+) + NADH(2-) + 1-pyrroline-3-hydroxy-5-carboxylate <-> NAD(+) + trans-4-hydroxy-L-proline zwitterion  (intracellular)
   Genes: Acry_2704

35. trans-4-Hydroxy-L-proline:NADP+ 5-oxidoreductase, EC 1.5.1.12, 1.5.1.2
   H(+) + H(+) + NADPH + 1-pyrroline-3-hydroxy-5-carboxylate <-> NADP(+) + trans-4-hydroxy-L-proline zwitterion  (intracellular)
   Genes: Acry_2704

36. trans-4-Hydroxy-L-proline:(acceptor) oxidoreductase, EC 1.5.-.-, 1.5.1.12, 1.5.99.8
   H(+) + FADH2 + 1-pyrroline-3-hydroxy-5-carboxylate <-> trans-4-hydroxy-L-proline zwitterion + FAD  (intracellular)
   Genes: Acry_2704

37. L-Proline:NADP+ 5-oxidoreductase, EC 1.5.1.2
   2 H(+) + (S)-1-pyrroline-5-carboxylate + NADPH <-> L-proline + NADP(+)  (intracellular)
   Genes: Acry_2704 or Acry_1039 or MetaCyc_GHET_2753_MONOMER

38. L-1-Pyrroline-3-hydroxy-5-carboxylate:NADP+ oxidoreductase, EC 1.5.1.12
   2 H2O + NADP(+) + 1-pyrroline-3-hydroxy-5-carboxylate <-> H(+) + 4-hydroxy-L-glutamate(1-) + NADPH  (intracellular)
   Genes: Acry_1039

39. L-1-Pyrroline-3-hydroxy-5-carboxylate:NAD+ oxidoreductase, EC 1.5.1.-, 1.5.1.12
   2 H2O + NAD(+) + 1-pyrroline-3-hydroxy-5-carboxylate <-> H(+) + NADH(2-) + 4-hydroxy-L-glutamate(1-)  (intracellular)
   Genes: Acry_1039 or MetaCyc_GHET_1056_MONOMER

40. L-erythro-4-Hydroxyglutamate:NAD+ oxidoreductase, EC 1.5.1.12, 1.5.99.8
   H2O + L-4-hydroxyglutamate semialdehyde + NAD(+) <-> 2 H(+) + NADH(2-) + 4-hydroxy-L-glutamate(1-)  (intracellular)
   Genes: Acry_1039

41. N4-Acetylaminobutanal:NAD+ oxidoreductase, EC 1.2.1.3
   2 H(+) + NADH(2-) + 4-acetamidobutanoate <-> 4-acetamidobutanal + H2O + NAD(+)  (intracellular)
   Genes: Acry_1254 or Acry_1743 or MetaCyc_GHET_3596_MONOMER or MetaCyc_GHET_3280_MONOMER or MetaCyc_GHET_200_MONOMER or MetaCyc_GHET_1271_MONOMER or MetaCyc_GHET_1770_MONOMER or MetaCyc_GHET_1999_MONOMER or MetaCyc_GHET_2435_MONOMER

42. N-Acetylputrescine:oxygen oxidoreductase(deaminating)(flavin-containing), EC 1.4.3.4
   H(+) + NH4(+) + 4-acetamidobutanal + hydrogen peroxide <-> H(+) + N-acetylputrescinium + H2O + dioxygen  (intracellular)
   Genes: Acry_1970

43. R07415, EC 1.4.3.-
   gamma-L-glutamylputrescinium(1+) + H2O + dioxygen <-> gamma-glutamyl-gamma-aminobutyraldehyde + NH4(+) + hydrogen peroxide  (intracellular)
   Genes: Acry_0537 or MetaCyc_GHET_544_MONOMER

44. R07418, EC 1.2.1.-
   2 H(+) + 4-(L-gamma-glutamylamino)butanoate + NADPH <-> gamma-glutamyl-gamma-aminobutyraldehyde + H2O + NADP(+)  (intracellular)
   Genes: MetaCyc_GHET_1770_MONOMER

45. N-(omega)-Hydroxyarginine,NADPH:oxygen oxidoreductase (nitric-oxide-forming), EC 1.14.13.165, 1.14.13.39
   H(+) + 2 H2O + 2 L-citrulline zwitterion + 2 nitric oxide + NADP(+) <-> 2 H(+) + 2 N(omega)-hydroxyarginine + 2 dioxygen + NADPH  (intracellular)
   Genes: MetaCyc_GHET_2851_MONOMER

46. L-Arginine,NADPH:oxygen oxidoreductase (N-(omega)-hydroxyarginine-forming), EC 1.14.13.165, 1.14.13.39
   H(+) + dioxygen + NADPH + L-argininium(1+) <-> H(+) + N(omega)-hydroxyarginine + H2O + NADP(+)  (intracellular)
   Genes: MetaCyc_GHET_2851_MONOMER

47. L-Arginine,NADPH:oxygen oxidoreductase (nitric-oxide-forming), EC 1.14.13.165, 1.14.13.39
   4 H2O + 2 L-citrulline zwitterion + 2 nitric oxide + 3 NADP(+) <-> H(+) + 4 dioxygen + 3 NADPH + 2 L-argininium(1+)  (intracellular)
   Genes: MetaCyc_GHET_2851_MONOMER

48. 2-(Nomega-L-arginino)succinate arginine-lyase (fumarate-forming), EC 4.3.2.1
   L-argininium(1+) + fumarate(2-) <-> (N(omega)-L-arginino)succinate(1-)  (intracellular)
   Genes: Acry_0745 or MetaCyc_GHET_757_MONOMER

49. L-Citrulline:L-aspartate ligase (AMP-forming), EC 6.3.4.5
   H(+) + diphosphate(3-) + AMP + (N(omega)-L-arginino)succinate(1-) <-> L-citrulline zwitterion + ATP + L-aspartate(1-)  (intracellular)
   Genes: Acry_0747 or MetaCyc_GHET_759_MONOMER

50. N-acetyl-L-citrulline amidohydrolase, EC 3.5.1.16, 3.5.1.-
   H2O + N-acetyl-L-citrullinate <-> L-citrulline zwitterion + acetate  (intracellular)
   Genes: Acry_1406 or Acry_3347 or MetaCyc_GHET_1425_MONOMER or MetaCyc_GHET_3401_MONOMER

51. Carbamoyl-phosphate:L-ornithine carbamoyltransferase, EC 2.1.3.3
   H(+) + L-citrulline zwitterion + phosphate <-> L-ornithinium(1+) + carbamoyl phosphate(2-)  (intracellular)
   Genes: MetaCyc_GHET_2588_MONOMER

52. L-Arginine amidinohydrolase, EC 3.5.3.1
   H2O + L-argininium(1+) <-> L-ornithinium(1+) + urea  (intracellular)

53. Urea:carbon-dioxide ligase (ADP-forming), EC 6.3.4.6
   H(+) + urea-1-carboxylate + ADP + phosphate <-> urea + ATP + bicarbonate  (intracellular)
   Genes: Acry_2727

54. ATP:carbamate phosphotransferase, EC 2.7.2.2
   2 H(+) + carbamoyl phosphate(2-) + ADP <-> CO(2) + NH4(+) + ATP  (intracellular)

55. urea-1-carboxylate amidohydrolase, EC 3.5.1.54
   3 H(+) + urea-1-carboxylate + H2O <-> 2 CO(2) + 2 NH4(+)  (intracellular)
   Genes: Acry_2726

56. L-arginine carboxy-lyase (agmatine-forming), EC 4.1.1.19
   H(+) + L-argininium(1+) <-> CO(2) + agmatinium(2+)  (intracellular)

57. N2-succinyl-L-arginine iminohydrolase (decarboxylating), EC 2.6.1.69, 3.5.3.23
   2 H(+) + N(2)-(3-carboxylatopropionyl)-L-arginine(1-) + 2 H2O <-> N(2)-succinyl-L-ornithinate(1-) + CO(2) + 2 NH4(+)  (intracellular)

58. Carbon-dioxide:ammonia ligase (ADP-forming,carbamate-phosphorylating), EC 6.3.4.16
   3 H(+) + carbamoyl phosphate(2-) + 2 ADP + phosphate <-> CO(2) + NH4(+) + H2O + 2 ATP  (intracellular)
   Genes: MetaCyc_GHET_1535_MONOMER

59. 4-Guanidinobutanamide amidohydrolase, EC 3.5.1.4
   H2O + 4-guanidiniumylbutanamide(1+) <-> 4-guanidinobutanoic acid zwitterion + NH4(+)  (intracellular)
   Genes: Acry_0243 or Acry_1407 or Acry_2933 or MetaCyc_GHET_247_MONOMER or MetaCyc_GHET_623_MONOMER or MetaCyc_GHET_2448_MONOMER or MetaCyc_GHET_2776_MONOMER or MetaCyc_GHET_1426_MONOMER or MetaCyc_GHET_2821_MONOMER or MetaCyc_GHET_2987_MONOMER

60. Creatinine iminohydrolase, EC 3.5.4.1, 3.5.4.21
   H(+) + creatinine + H2O <-> NH4(+) + N-methylhydantoin  (intracellular)
   Genes: Acry_0828

61. L-proline:(acceptor) oxidoreductase, EC 1.5.99.8
   H(+) + AH2 + (S)-1-pyrroline-5-carboxylate <-> L-proline + an oxidized electron acceptor  (intracellular)
   Genes: Acry_1039 or Acry_2704

62. R00135, EC 3.4.11.5
   H2O + a peptide <-> L-proline + a peptide  (intracellular)
   Genes: Acry_1042

63. ATP:N-acetyl-L-glutamate 5-phosphotransferase, EC 2.7.2.8
   ATP + N-acetyl-L-glutamate(2-) <-> N-acetyl-L-gamma-glutamyl phosphate(3-) + ADP  (intracellular)
   Genes: Acry_2143 or MetaCyc_GHET_2181_MONOMER

Genes: Acry_0747, MetaCyc_GHET_759_MONOMER, Acry_0745, MetaCyc_GHET_757_MONOMER, Acry_1427, Acry_0740, Acry_1666, Acry_1667, MetaCyc_GHET_1446_MONOMER, Acry_0538, Acry_0546, Acry_2393, Acry_3057, MetaCyc_GHET_553_MONOMER, MetaCyc_GHET_2439_MONOMER, MetaCyc_GHET_3111_MONOMER, Acry_1039, MetaCyc_GHET_1056_MONOMER, Acry_2191, MetaCyc_GHET_2229_MONOMER, Acry_2192, MetaCyc_GHET_2230_MONOMER, Acry_2244, MetaCyc_GHET_2282_MONOMER, Acry_2143, MetaCyc_GHET_2181_MONOMER, Acry_1789, MetaCyc_GHET_1817_MONOMER, Acry_2541, MetaCyc_GHET_2589_MONOMER, Acry_1406, Acry_3347, MetaCyc_GHET_1425_MONOMER, MetaCyc_GHET_3401_MONOMER, Acry_2704, MetaCyc_GHET_2753_MONOMER, Acry_1042, Acry_2552, Acry_0467, Acry_0243, Acry_1407, Acry_2933, MetaCyc_GHET_247_MONOMER, MetaCyc_GHET_623_MONOMER, MetaCyc_GHET_2448_MONOMER, MetaCyc_GHET_2776_MONOMER, MetaCyc_GHET_1426_MONOMER, MetaCyc_GHET_2821_MONOMER, MetaCyc_GHET_2987_MONOMER, Acry_2769, MetaCyc_GHET_2819_MONOMER, Acry_2180, MetaCyc_GHET_2218_MONOMER, Acry_0234, MetaCyc_GHET_238_MONOMER, Acry_1548, MetaCyc_GHET_1569_MONOMER, Acry_0537, MetaCyc_GHET_544_MONOMER, Acry_2390, Acry_1254, Acry_1743, MetaCyc_GHET_2436_MONOMER, Acry_1970, MetaCyc_GHET_3596_MONOMER, MetaCyc_GHET_3280_MONOMER, MetaCyc_GHET_200_MONOMER, MetaCyc_GHET_1271_MONOMER, MetaCyc_GHET_1770_MONOMER, MetaCyc_GHET_1999_MONOMER, MetaCyc_GHET_2435_MONOMER, Acry_2727, Acry_2726, Acry_0828, MetaCyc_GHET_3532_MONOMER, MetaCyc_GHET_3438_MONOMER, MetaCyc_GHET_1535_MONOMER, MetaCyc_GHET_269_MONOMER, MetaCyc_GHET_923_MONOMER, MetaCyc_GHET_924_MONOMER, MetaCyc_GHET_1689_MONOMER, MetaCyc_GHET_1690_MONOMER, MetaCyc_GHET_2851_MONOMER, MetaCyc_GHET_545_MONOMER, MetaCyc_GHET_2734_MONOMER, MetaCyc_GHET_2588_MONOMER

Subsystem: Arginine and proline metabolism